Organism: Phaeocystidibacter luteus. Proteins placed by automatic annotation (unreviewed entries).

Sub-pathway: heme O from protoheme
Step 1 of 1: heme o synthase (EC 2.5.1.141). Genes: cyoE (F8C67_06295, A0A6N6RHC6)
  heme b + (2E,6E)-farnesyl diphosphate + H2O = Fe(II)-heme o + diphosphate [RHEA:28070]

Pathway: heme O biosynthesis (porphyrin-containing compound metabolism) in Phaeocystidibacter luteus.
